Protein sumoylation in Geococcyx californianus

Class: Protein modification. Proteins placed by automatic annotation (unreviewed entries).

Other members. Genes: Pias1 (GEOCAL_R03353, A0A7K4JBN6), Pias3 (GEOCAL_R09952, A0A7K4JJR7), Pias4 (GEOCAL_R11837, A0A7K4JSN6)
